Pathway: Ribosome - Candidatus Nanohalovita haloferacivicina
KEGG pathway nhf03010
Organism: Candidatus Nanohalovita haloferacivicina (Prokaryotes > Archaea > Nanohalarchaeota > Nanohalovita)
Genes are placed on KEGG's reference pathway by orthology. The organism may not use every step.
Only part of this genome's gene assignments is listed here.
Class: Genetic Information Processing > Translation

## Genes
  rplK (HBNXNv_0096): large subunit ribosomal protein L11 [K02867]
  rplN (HBNXNv_1130): large subunit ribosomal protein L14 [K02874]
  rpl37a (HBNXNv_0833): large subunit ribosomal protein L37e [K02922]
  rpl39 (HBNXNv_0204): large subunit ribosomal protein L39e [K02924]
  rpl42a (HBNXNv_0317): large subunit ribosomal protein L44e [K02929]
  rpl7Ae (HBNXNv_0306): large subunit ribosomal protein L7Ae [K02936]
  rpsK (HBNXNv_0984): small subunit ribosomal protein S11 [K02948]
  rpsL (HBNXNv_0952): small subunit ribosomal protein S12 [K02950]
  rpsN (HBNXNv_1126): small subunit ribosomal protein S14 [K02954]
  rpsQ (HBNXNv_1131): small subunit ribosomal protein S17 [K02961]
  rps17A (HBNXNv_0422): small subunit ribosomal protein S17e [K02962]
  rpsS (HBNXNv_1138): small subunit ribosomal protein S19 [K02965]
  rps27AE (HBNXNv_0920): ubiquitin-small subunit ribosomal protein S27Ae [K02977]
  rps28A (HBNXNv_0305): small subunit ribosomal protein S28e [K02979]
  rps1A (HBNXNv_0931): small subunit ribosomal protein S3Ae [K02984]
  rpsG (HBNXNv_0953): small subunit ribosomal protein S7 [K02992]
